Organism: Spongiivirga citrea. Proteins placed by automatic annotation (unreviewed entries).

Sub-pathway: L-proline from L-glutamate 5-semialdehyde
Step 1 of 1: pyrroline-5-carboxylate reductase (EC 1.5.1.2). Genes: proC (GWK10_04175, A0A6M0CF43)
  L-proline + NAD(+) = (S)-1-pyrroline-5-carboxylate + NADH + 2 H(+) [RHEA:14105]
  L-proline + NADP(+) = (S)-1-pyrroline-5-carboxylate + NADPH + 2 H(+) [RHEA:14109]

Not placed at a step:
Other members. Genes: rocD (GWK10_03830, A0A6M0CFU8)

Pathway: L-proline biosynthesis (amino-acid biosynthesis) in Spongiivirga citrea.
